Ythdf1
Organism: Mus musculus (translated from human by orthology)
Identifier: P59326
Protein name: YTH domain-containing family protein 1

Regulation collected from pathway and interaction resources:
1. Ar (Androgen receptor) regulates transcription of Ythdf1 [HTRIdb; PMID 20610535]